Alpha-ribazole biosynthesis in Paenibacillus mucilaginosus 3016

Class: Nucleoside biosynthesis. Proteins placed by automatic annotation (unreviewed entries).

Sub-pathway: alpha-ribazole from 5,6-dimethylbenzimidazole
Step 1 of 2: nicotinate-nucleotide--dimethylbenzimidazole phosphoribosyltransferase (EC 2.4.2.21). Genes: cobT (PM3016_6411, H6NGG1)
  5,6-dimethylbenzimidazole + nicotinate beta-D-ribonucleotide = alpha-ribazole 5'-phosphate + nicotinate + H(+) [RHEA:11196]
